Organism: Kribbella antiqua. Proteins placed by automatic annotation (unreviewed entries).

Sub-pathway: 5-phospho-alpha-D-ribose 1-diphosphate from D-ribose 5-phosphate (route I)
Step 1 of 1: ribose-phosphate diphosphokinase (EC 2.7.6.1). Genes: prs (EV646_104211, A0A4R2ISJ1)
  D-ribose 5-phosphate + ATP = 5-phospho-alpha-D-ribose 1-diphosphate + AMP + H(+) [RHEA:15609]

Pathway: 5-phospho-alpha-D-ribose 1-diphosphate biosynthesis (metabolic intermediate biosynthesis) in Kribbella antiqua.
